Formation of the non-canonical BAF (ncBAF) complex

Organism: Bos taurus
Source: Reactome R-BTA-9933947

Inferred computationally, by protein orthology, from the curated human pathway; names of forms and residue numbers follow that pathway's proteins.

Parent pathway: SWI/SNF chromatin remodelers

References, PMID: 29374058, 30343899, 30397315, 33143733, 33053319, 30510198, 27376689

Steps in order:

Reaction 1: BICRA, BICRAL and BRD9 bind SMARCC dimer:SMARCDs
BRD9 + BICRA, BICRAL + SMARCC dimer:SMARCDs -> SMARCC dimer:SMARCDs:BICRAs:BRD9
Location: nucleoplasm
Where:
  BICRA, BICRAL = any of BICRA, BICRAL
  SMARCC dimer:SMARCDs = complex of SMARCC dimers, SMARCD1,2,3
  SMARCC dimers = any of SMARCC1 dimer, SMARCC1:SMARCC2 dimer, SMARCC2 dimer
  SMARCC1 dimer = complex of 2 SMARCC1
  SMARCC1:SMARCC2 dimer = complex of SMARCC1, A0A3Q1LWF7
  SMARCC2 dimer = complex of 2 A0A3Q1LWF7
  SMARCD1,2,3 = any of SMARCD1, SMARCD2, SMARCD3
  SMARCC dimer:SMARCDs:BICRAs:BRD9 = complex of BRD9, BICRA, BICRAL, SMARCC dimer:SMARCDs
References, PMID: 30343899, 29374058, 30397315, 26365797, 33053319, 22464331, 30466442, 38135679, 21555454
Follows, from another pathway: SMARCC binds SMARCD (in Formation of the polybromo-BAF (pBAF) complex); SMARCE1 and SMARCB1 bind SMARCC dimer:SMARCDs (in Formation of the polybromo-BAF (pBAF) complex)
Next: step 2

Reaction 2: SS18-containing ATPase complex binds SMARCC dimer:SMARCDs:BICRAs:BRD9
SS18 ATPase complex + SMARCC dimer:SMARCDs:BICRAs:BRD9 -> ncBAF
Location: nucleoplasm
Where:
  SS18 ATPase complex = complex of SS18,SS18L1, ACTL6A, ACTG1, SMARCA2,SMARCA4, BCL7A,B,C
  SS18,SS18L1 = any of SS18, SS18L1
  SMARCA2,SMARCA4 = any of SMARCA2, SMARCA4
  BCL7A,B,C = any of BCL7A, BCL7B, BCL7C
  ncBAF = complex of SS18 ATPase complex, BRD9, BICRA, BICRAL, SMARCC dimer:SMARCDs
References, PMID: 30343899, 33053319, 38081975, 32001526

Members (17): A0A3Q1LWF7, ACTG1, ACTL6A, BCL7A, BCL7B, BCL7C, BICRA, BICRAL, BRD9, SMARCA2, SMARCA4, SMARCC1, SMARCD1, SMARCD2, SMARCD3, SS18, SS18L1